RNA processing > RNA modification > thiolation > CTU1-URM1 pathway > sulfur carrier protein (URM1)
Allium sativum, MapMan bin assignment (PLAZA 5.0)

Identifier: 16.5.5.1.2
Parent bin: RNA processing > RNA modification > thiolation > CTU1-URM1 pathway

Genes assigned to this bin (2):
- Asa7G01951
- Asa7G01952
